Organism: Methanocorpusculum labreanum Z. Proteins placed by automatic annotation (unreviewed entries).

Member. Genes: Mlab_1577 (A2STT5)
  C-terminal L-cysteinyl-[HypE protein] + carbamoyl phosphate + ATP + H2O = C-terminal S-carboxamide-L-cysteinyl-[HypE protein] + AMP + phosphate + diphosphate + H(+) [RHEA:55636]

Pathway: [NiFe] hydrogenase maturation (protein modification) in Methanocorpusculum labreanum Z.
